Proline degradation in Pusillimonas T7-7

Genome GCF_000209655.1 (Betaproteobacteria); 2 of 2 orthologous groups present.

- AdhE, Succinate-semialdehyde dehydrogenase (COG1012; EC 1.2.1.16): PT7_RS01770 (WP_013741460.1, 493 aa), PT7_RS02190 (WP_041682513.1, 493 aa), PT7_RS04405 (WP_013741981.1, 491 aa), PT7_RS05690 (WP_013742243.1, 515 aa), PT7_RS07105 (WP_013742535.1, 554 aa), PT7_RS07705 (WP_013742657.1, 490 aa), PT7_RS07760 (WP_013742668.1, 478 aa), PT7_RS07815 (WP_013742679.1, 476 aa), PT7_RS08140 (WP_013742747.1, 497 aa), PT7_RS10885 (WP_013743294.1, 490 aa), PT7_RS11990 (WP_013743524.1, 508 aa), PT7_RS14055 (WP_013743947.1, 475 aa), PT7_RS14840 (WP_013744106.1, 497 aa), PT7_RS15990 (WP_041682797.1, 492 aa), PT7_RS16845 (WP_013744514.1, 486 aa), PT7_RS17605 (WP_013744668.1, 487 aa)
- PutA, Proline dehydrogenase (COG0506; EC 1.5.5.2): PT7_RS03440 (WP_013741785.1, 1271 aa)
